EMBL GEMs Chryseobacterium indologenes CI 885: Pentose phosphate pathway
Organism: Chryseobacterium indologenes CI 885
8 reactions and 8 genes.
The model file names no subsystems; reactions are grouped by the subsystem or pathway that their identifiers have in BiGG, VMH, KEGG or MetaCyc, so a group may be only a fragment of its pathway.

1. 2-dehydro-3-deoxy-phosphogluconate aldolase, EC 4.1.2.55
   2-Dehydro-3-deoxy-D-gluconate 6-phosphate → Glyceraldehyde 3-phosphate + Pyruvate  (cytosol)
   Genes: WP_062696169.1

2. Transaldolase, EC 2.2.1.2
   Glyceraldehyde 3-phosphate + Sedoheptulose 7-phosphate ⇌ D-Erythrose 4-phosphate + D-Fructose 6-phosphate  (cytosol)
   Genes: WP_062700235.1

3. Sedoheptulose 1,7-bisphosphate D-glyceraldehyde-3-phosphate-lyase, EC 4.1.2.13
   Sedoheptulose 1,7-bisphosphate ⇌ Dihydroxyacetone phosphate + D-Erythrose 4-phosphate  (cytosol)
   Genes: WP_062700630.1

4. Transketolase, EC 2.2.1.1
   D-Erythrose 4-phosphate + D-Xylulose 5-phosphate ⇌ D-Fructose 6-phosphate + Glyceraldehyde 3-phosphate  (cytosol)
   Genes: WP_062701058.1 and WP_062701060.1

5. Transketolase, EC 2.2.1.1
   Alpha-D-Ribose 5-phosphate + D-Xylulose 5-phosphate ⇌ Glyceraldehyde 3-phosphate + Sedoheptulose 7-phosphate  (cytosol)
   Genes: WP_062701058.1 and WP_062701060.1

6. Phosphofructokinase (s7p), EC 2.7.1.11
   ATP + Sedoheptulose 7-phosphate → ADP + H+ + Sedoheptulose 1,7-bisphosphate  (cytosol)
   Genes: WP_062697646.1

7. Ribose-5-phosphate isomerase, EC 5.3.1.6
   Alpha-D-Ribose 5-phosphate ⇌ D-Ribulose 5-phosphate  (cytosol)
   Genes: WP_062700521.1

8. Ribulose 5-phosphate 3-epimerase, EC 5.1.3.1
   D-Ribulose 5-phosphate ⇌ D-Xylulose 5-phosphate  (cytosol)
   Genes: WP_062699017.1